# BMP15
Organism: Macaca mulatta

Receptors in cell-cell communication lists:
- ACVR1: listed by ConnectomeDB2025; inferred from the human pair; PMID 12419820
- ACVR2A: listed by ConnectomeDB2025; inferred from the human pair; PMID 12419820
- BMPR1A: listed by ConnectomeDB2025; inferred from the human pair; PMID 12419820
- BMPR1B: listed by ConnectomeDB2025; inferred from the human pair; PMID 12419820, 22294741
- BMPR2: listed by ConnectomeDB2025; inferred from the human pair; PMID 12419820, 22294741, 35643319